A KEGG organism pathway
Organism: Equus przewalskii (Przewalski's horse) (Eukaryotes > Animals > Mammals > Perissodactyla)
The steps and any description are KEGG's general ones. This genome's genes are matched to them by orthology.

[Genes]
* UBB (103545744): polyubiquitin-B [K08770]
* UBA52 (103567549): ubiquitin A-52 residue ribosomal protein fusion product 1 [K02927]
* 103555326: E3 ubiquitin-protein ligase parkin-like [K02977]
* RPS27A (103546262): ribosomal protein S27a [K02977]
* 103542719: ubiquitin-like modifier-activating enzyme 1 [K03178; EC 6.2.1.45]
* UBA1 (103540469): ubiquitin like modifier activating enzyme 1 [K03178; EC 6.2.1.45]
* SAE1 (103560718): SUMO1 activating enzyme subunit 1 [K10684; EC 6.2.1.45]
* UBA2 (103547695): ubiquitin like modifier activating enzyme 2 [K10685; EC 6.2.1.45]
* UBA3 (103550877): ubiquitin like modifier activating enzyme 3 [K10686; EC 6.2.1.64]
* UBA7 (103542379): ubiquitin like modifier activating enzyme 7 [K10698; EC 6.2.1.45]
* UBA6 (103564527): ubiquitin like modifier activating enzyme 6 [K10699; EC 6.2.1.45]
* UBE2A (103543819): ubiquitin conjugating enzyme E2 [K10573; EC 2.3.2.23]
* UBE2B (103543195): ubiquitin conjugating enzyme E2 [K10574; EC 2.3.2.23]
* UBE2C (103551933): ubiquitin conjugating enzyme E2 [K06688; EC 2.3.2.23]

Name of this pathway: Ubiquitin mediated proteolysis - Equus przewalskii (Przewalski's horse)
KEGG pathway epz04120
Class: Genetic Information Processing > Folding, sorting and degradation
